Clusters of the STRING functional association network
Organism: Campylobacter mucosalis

Amino-acid biosynthesis, and Vitamin B6 binding: CR66_00260 (Ketol-acid reductoisomerase); CR66_00425 (Threonine dehydratase); CR66_00700 (Aspartate kinase); CR66_00920 (Acetolactate synthase catalytic subunit); CR66_00925 (Acetolactate synthase); CR66_00975 (Phospho-2-dehydro-3-deoxyheptonate aldolase); CR66_01485 (3-dehydroquinate synthase); CR66_01925 (Catalyzes the oxidation of 3-isopropylmalate to 3-carboxy-4-methyl-2-o); CR66_01930 (3-isopropylmalate dehydratase); CR66_02055 (Threonine synthase); CR66_02100 (Histidinol dehydrogenase); CR66_02345 (O-acetylhomoserine aminocarboxypropyltransferase); metX (Catalyzes the conversion of acetyl-CoA and L-homoserine to CoA and O-a); CR66_03060 (ATP phosphoribosyltransferase); CR66_03125 (Shikimate dehydrogenase); hisB (Imidazoleglycerol-phosphate dehydratase); CR66_04005 (Anthranilate synthase subunit I); CR66_04015 (Hypothetical protein); CR66_04020 (Hypothetical protein); CR66_04025 (Tryptophan synthase subunit beta); CR66_04030 (Tryptophan synthase subunit alpha); CR66_04035 (Mrr restriction system protein (EcoKMrr)); CR66_04710 (Prephenate dehydrogenase); CR66_04730 (Serine kinase); CR66_04930 (Homoserine dehydrogenase); CR66_05010 (Branched-chain amino acid aminotransferase); CR66_05020 (phosphoribosyl-ATP diphosphatase); CR66_05205 (Phosphoserine phosphatase); CR66_05235 (Chloride transporter); CR66_05240 (Histidinol-phosphate aminotransferase); CR66_05300 (MFS transporter); CR66_05525 (3-isopropylmalate dehydratase); CR66_06100 (Histidinol phosphate phosphatase); CR66_06105 (Hypothetical protein); CR66_06510 (Glutamine amidotransferase); CR66_06515 (Catalyzes the formation of 5-(5-phospho-1-deoxyribulos-1-ylamino)methy); CR66_06555 (2-isopropylmalate synthase); CR66_06875 (Catalyzes the formation of S-adenosylmethionine from methionine and AT); CR66_07065 (3-phosphoglycerate dehydrogenase); CR66_07090 (3-phosphoshikimate 1-carboxyvinyltransferase); CR66_07745 (5-methyltetrahydropteroyltriglutamate-- homocysteine methyltransferase); CR66_07755 (DNA-binding protein); CR66_07775 (Catalyzes the formation of cystathionine from L-cysteine and O-succiny); CR66_08205 (Imidazole glycerol phosphate synthase); CR66_08935 (Dihydroxy-acid dehydratase); CR66_08955 (Catalyzes the formation of chorismate from 5-O-(1-carboxyvinyl)-3-phos)
Phenylalanine, tyrosine and tryptophan biosynthesis, and Histidine metabolism: CR66_00975 (Phospho-2-dehydro-3-deoxyheptonate aldolase); CR66_01485 (3-dehydroquinate synthase); CR66_02100 (Histidinol dehydrogenase); CR66_03060 (ATP phosphoribosyltransferase); CR66_03125 (Shikimate dehydrogenase); hisB (Imidazoleglycerol-phosphate dehydratase); CR66_04005 (Anthranilate synthase subunit I); CR66_04015 (Hypothetical protein); CR66_04020 (Hypothetical protein); CR66_04025 (Tryptophan synthase subunit beta); CR66_04030 (Tryptophan synthase subunit alpha); CR66_04035 (Mrr restriction system protein (EcoKMrr)); CR66_04710 (Prephenate dehydrogenase); CR66_05020 (phosphoribosyl-ATP diphosphatase); CR66_05235 (Chloride transporter); CR66_05240 (Histidinol-phosphate aminotransferase); CR66_06100 (Histidinol phosphate phosphatase); CR66_06105 (Hypothetical protein); CR66_06510 (Glutamine amidotransferase); CR66_06515 (Catalyzes the formation of 5-(5-phospho-1-deoxyribulos-1-ylamino)methy); CR66_07090 (3-phosphoshikimate 1-carboxyvinyltransferase); CR66_08205 (Imidazole glycerol phosphate synthase); CR66_08955 (Catalyzes the formation of chorismate from 5-O-(1-carboxyvinyl)-3-phos)
Aromatic amino acid family metabolic process, and Oxo-acid-lyase activity: CR66_00975 (Phospho-2-dehydro-3-deoxyheptonate aldolase); CR66_01485 (3-dehydroquinate synthase); CR66_03125 (Shikimate dehydrogenase); CR66_04005 (Anthranilate synthase subunit I); CR66_04015 (Hypothetical protein); CR66_04020 (Hypothetical protein); CR66_04025 (Tryptophan synthase subunit beta); CR66_04030 (Tryptophan synthase subunit alpha); CR66_04035 (Mrr restriction system protein (EcoKMrr)); CR66_04710 (Prephenate dehydrogenase); CR66_05235 (Chloride transporter); CR66_07090 (3-phosphoshikimate 1-carboxyvinyltransferase); CR66_08955 (Catalyzes the formation of chorismate from 5-O-(1-carboxyvinyl)-3-phos)
Chorismate biosynthetic process: CR66_01485 (3-dehydroquinate synthase); CR66_03125 (Shikimate dehydrogenase); CR66_04710 (Prephenate dehydrogenase); CR66_07090 (3-phosphoshikimate 1-carboxyvinyltransferase); CR66_08955 (Catalyzes the formation of chorismate from 5-O-(1-carboxyvinyl)-3-phos)
Tryptophan biosynthesis, and Oxo-acid-lyase activity: CR66_04005 (Anthranilate synthase subunit I); CR66_04015 (Hypothetical protein); CR66_04020 (Hypothetical protein); CR66_04025 (Tryptophan synthase subunit beta); CR66_04030 (Tryptophan synthase subunit alpha)
Histidine metabolism: CR66_02100 (Histidinol dehydrogenase); CR66_03060 (ATP phosphoribosyltransferase); hisB (Imidazoleglycerol-phosphate dehydratase); CR66_05020 (phosphoribosyl-ATP diphosphatase); CR66_05240 (Histidinol-phosphate aminotransferase); CR66_06100 (Histidinol phosphate phosphatase); CR66_06105 (Hypothetical protein); CR66_06510 (Glutamine amidotransferase); CR66_06515 (Catalyzes the formation of 5-(5-phospho-1-deoxyribulos-1-ylamino)methy); CR66_08205 (Imidazole glycerol phosphate synthase)
Histidine metabolism: CR66_03060 (ATP phosphoribosyltransferase); CR66_05020 (phosphoribosyl-ATP diphosphatase); CR66_06510 (Glutamine amidotransferase); CR66_06515 (Catalyzes the formation of 5-(5-phospho-1-deoxyribulos-1-ylamino)methy); CR66_08205 (Imidazole glycerol phosphate synthase)
rRNA-binding: CR66_02900 (50S ribosomal protein L11); CR66_02905 (50S ribosomal protein L1); CR66_02910 (50S ribosomal protein L10); CR66_02915 (50S ribosomal protein L7); CR66_02945 (30S ribosomal protein S12); CR66_02950 (30S ribosomal protein S7); fusA (Elongation factor G); CR66_06710 (50S ribosomal protein L13); CR66_07850 (30S ribosomal protein S10); CR66_07855 (50S ribosomal protein L3); CR66_07860 (50S ribosomal protein L4); CR66_07865 (50S ribosomal protein L23); CR66_07870 (50S ribosomal protein L2); CR66_07875 (30S ribosomal protein S19); CR66_07880 (50S ribosomal protein L22); CR66_07885 (30S ribosomal protein S3); CR66_07890 (50S ribosomal protein L16); CR66_07895 (50S ribosomal protein L29); CR66_07900 (30S ribosomal protein S17); CR66_07905 (50S ribosomal protein L14); rplX (50S ribosomal protein L24); CR66_07915 (50S ribosomal protein L5); rpsN (30S ribosomal protein S14); CR66_07925 (30S ribosomal protein S8); CR66_07930 (50S ribosomal protein L6); CR66_07935 (50S ribosomal protein L18); CR66_07940 (30S ribosomal protein S5); CR66_07945 (50S ribosomal protein L15); CR66_09100 (30S ribosomal protein S11); CR66_09105 (30S ribosomal protein S13)
Valine, leucine and isoleucine biosynthesis, and Cysteine and methionine metabolism: CR66_00260 (Ketol-acid reductoisomerase); CR66_00425 (Threonine dehydratase); CR66_00700 (Aspartate kinase); CR66_00920 (Acetolactate synthase catalytic subunit); CR66_00925 (Acetolactate synthase); CR66_01925 (Catalyzes the oxidation of 3-isopropylmalate to 3-carboxy-4-methyl-2-o); CR66_01930 (3-isopropylmalate dehydratase); CR66_02055 (Threonine synthase); CR66_02345 (O-acetylhomoserine aminocarboxypropyltransferase); metX (Catalyzes the conversion of acetyl-CoA and L-homoserine to CoA and O-a); CR66_04730 (Serine kinase); CR66_04930 (Homoserine dehydrogenase); CR66_05010 (Branched-chain amino acid aminotransferase); CR66_05205 (Phosphoserine phosphatase); CR66_05300 (MFS transporter); CR66_05525 (3-isopropylmalate dehydratase); CR66_06555 (2-isopropylmalate synthase); CR66_06875 (Catalyzes the formation of S-adenosylmethionine from methionine and AT); CR66_07065 (3-phosphoglycerate dehydrogenase); CR66_07745 (5-methyltetrahydropteroyltriglutamate-- homocysteine methyltransferase); CR66_07755 (DNA-binding protein); CR66_07775 (Catalyzes the formation of cystathionine from L-cysteine and O-succiny); CR66_08935 (Dihydroxy-acid dehydratase)
Valine, leucine and isoleucine biosynthesis, and Threonine biosynthetic process: CR66_00260 (Ketol-acid reductoisomerase); CR66_00425 (Threonine dehydratase); CR66_00920 (Acetolactate synthase catalytic subunit); CR66_00925 (Acetolactate synthase); CR66_01925 (Catalyzes the oxidation of 3-isopropylmalate to 3-carboxy-4-methyl-2-o); CR66_01930 (3-isopropylmalate dehydratase); CR66_02055 (Threonine synthase); CR66_04730 (Serine kinase); CR66_04930 (Homoserine dehydrogenase); CR66_05010 (Branched-chain amino acid aminotransferase); CR66_05525 (3-isopropylmalate dehydratase); CR66_06555 (2-isopropylmalate synthase); CR66_08935 (Dihydroxy-acid dehydratase)
Valine, leucine and isoleucine biosynthesis: CR66_00260 (Ketol-acid reductoisomerase); CR66_00920 (Acetolactate synthase catalytic subunit); CR66_00925 (Acetolactate synthase); CR66_01925 (Catalyzes the oxidation of 3-isopropylmalate to 3-carboxy-4-methyl-2-o); CR66_01930 (3-isopropylmalate dehydratase); CR66_05525 (3-isopropylmalate dehydratase); CR66_06555 (2-isopropylmalate synthase); CR66_08935 (Dihydroxy-acid dehydratase)
Threonine metabolic process: CR66_00425 (Threonine dehydratase); CR66_02055 (Threonine synthase); CR66_04730 (Serine kinase); CR66_04930 (Homoserine dehydrogenase); CR66_05010 (Branched-chain amino acid aminotransferase)
rRNA-binding: CR66_07850 (30S ribosomal protein S10); CR66_07855 (50S ribosomal protein L3); CR66_07860 (50S ribosomal protein L4); CR66_07865 (50S ribosomal protein L23); CR66_07870 (50S ribosomal protein L2); CR66_07875 (30S ribosomal protein S19); CR66_07880 (50S ribosomal protein L22); CR66_07885 (30S ribosomal protein S3); CR66_07890 (50S ribosomal protein L16); CR66_07895 (50S ribosomal protein L29); CR66_07900 (30S ribosomal protein S17); CR66_07905 (50S ribosomal protein L14); rplX (50S ribosomal protein L24); CR66_07915 (50S ribosomal protein L5); rpsN (30S ribosomal protein S14); CR66_07925 (30S ribosomal protein S8); CR66_07930 (50S ribosomal protein L6); CR66_07935 (50S ribosomal protein L18); CR66_07940 (30S ribosomal protein S5); CR66_07945 (50S ribosomal protein L15); CR66_09100 (30S ribosomal protein S11); CR66_09105 (30S ribosomal protein S13)
Sulfur amino acid metabolic process, and Amino acid kinase activity: CR66_00700 (Aspartate kinase); CR66_02345 (O-acetylhomoserine aminocarboxypropyltransferase); metX (Catalyzes the conversion of acetyl-CoA and L-homoserine to CoA and O-a); CR66_06875 (Catalyzes the formation of S-adenosylmethionine from methionine and AT); CR66_07745 (5-methyltetrahydropteroyltriglutamate-- homocysteine methyltransferase); CR66_07755 (DNA-binding protein); CR66_07775 (Catalyzes the formation of cystathionine from L-cysteine and O-succiny)
rRNA-binding: CR66_07850 (30S ribosomal protein S10); CR66_07860 (50S ribosomal protein L4); CR66_07875 (30S ribosomal protein S19); CR66_07885 (30S ribosomal protein S3); CR66_07890 (50S ribosomal protein L16); CR66_07900 (30S ribosomal protein S17); CR66_07905 (50S ribosomal protein L14); CR66_07915 (50S ribosomal protein L5); rpsN (30S ribosomal protein S14); CR66_07925 (30S ribosomal protein S8)
Arginine biosynthesis, and Lysine biosynthesis: CR66_00095 (Ornithine acetyltransferase); CR66_01165 (4-hydroxy-tetrahydrodipicolinate synthase); CR66_01825 (Acetylornithine aminotransferase); CR66_02050 (Acetylglutamate kinase); CR66_02785 (Ornithine carbamoyltransferase); CR66_03045 (Succinyl-diaminopimelate desuccinylase); CR66_03365 (Acetyltransferase); CR66_04235 (Saccharopine dehydrogenase); CR66_04365 (Carboxynorspermidine decarboxylase); CR66_05040 (Dihydrodipicolinate reductase); CR66_05180 (N-acetyl-gamma-glutamyl-phosphate reductase); CR66_05230 (Diaminopimelate decarboxylase); CR66_07110 (Argininosuccinate lyase); CR66_08095 (Diaminopimelate epimerase)
Arginine biosynthesis: CR66_00095 (Ornithine acetyltransferase); CR66_01825 (Acetylornithine aminotransferase); CR66_02050 (Acetylglutamate kinase); CR66_02785 (Ornithine carbamoyltransferase); CR66_05180 (N-acetyl-gamma-glutamyl-phosphate reductase)
rRNA-binding: CR66_07850 (30S ribosomal protein S10); CR66_07860 (50S ribosomal protein L4); CR66_07875 (30S ribosomal protein S19); CR66_07900 (30S ribosomal protein S17); rpsN (30S ribosomal protein S14)
Lysine biosynthesis, and Polyamine biosynthetic process: CR66_01165 (4-hydroxy-tetrahydrodipicolinate synthase); CR66_04235 (Saccharopine dehydrogenase); CR66_04365 (Carboxynorspermidine decarboxylase); CR66_05040 (Dihydrodipicolinate reductase); CR66_05230 (Diaminopimelate decarboxylase); CR66_08095 (Diaminopimelate epimerase)
Ribonucleoside monophosphate metabolic process, and One-carbon metabolism: CR66_00675 (Hypothetical protein); CR66_00835 (Phosphoribosylformylglycinamidine synthase); CR66_00840 (Phosphoribosylformylglycinamidine synthase); CR66_00845 (Phosphoribosylaminoimidazole-succinocarboxamide synthase); guaA (GMP synthase); CR66_02965 (Nuclease); CR66_03000 (Inosine-5-monophosphate dehydrogenase); glyA (Serine hydroxymethyltransferase); CR66_03760 (Nicotinate phosphoribosyltransferase); CR66_03880 (Phosphoribosylglycinamide formyltransferase); CR66_04300 (Uracil phosphoribosyltransferase); CR66_04330 (Membrane protein); CR66_04355 (Nucleoside-triphosphate diphosphatase); CR66_04380 (Selenocysteine synthase); CR66_04755 (Formate--tetrahydrofolate ligase); CR66_05890 (Orotidine 5'-phosphate decarboxylase); CR66_05935 (Phosphoribosylamine--glycine ligase); CR66_05995 (Uridylate kinase); CR66_06115 (Phosphoribosylaminoimidazole carboxylase); CR66_06600 (Hypothetical protein); CR66_06605 (Segregation protein A); hisZ (May allow the feedback regulation of ATP phosphoribosyltransferase act); CR66_06620 (Adenylosuccinate synthetase); CR66_06625 (Potassium ABC transporter ATPase); CR66_06640 (Carbamoyl phosphate synthase small subunit); CR66_07300 (Phosphoribosylformylglycinamidine synthase); CR66_07315 (Phosphoribosylaminoimidazolecarboxamide formyltransferase); CR66_07425 (Hypothetical protein); CR66_07435 (Ribose 5-phosphate isomerase); CR66_07450 (5,10-methylene-tetrahydrofolate cyclohydrolase); CR66_07530 (Aspartate carbamoyltransferase); CR66_07535 (Dihydroorotase); CR66_07710 (Orotate phosphoribosyltransferase); CR66_08085 (Phosphoribosylformylglycinamidine cyclo-ligase); CR66_08275 (Adenylosuccinate lyase); CR66_08635 (Guanylate kinase); CR66_08735 (Membrane protein)
Ribonucleoside monophosphate metabolic process, and One-carbon metabolism: CR66_00675 (Hypothetical protein); CR66_00835 (Phosphoribosylformylglycinamidine synthase); CR66_00840 (Phosphoribosylformylglycinamidine synthase); CR66_00845 (Phosphoribosylaminoimidazole-succinocarboxamide synthase); guaA (GMP synthase); CR66_02965 (Nuclease); CR66_03000 (Inosine-5-monophosphate dehydrogenase); glyA (Serine hydroxymethyltransferase); CR66_03760 (Nicotinate phosphoribosyltransferase); CR66_03880 (Phosphoribosylglycinamide formyltransferase); CR66_04300 (Uracil phosphoribosyltransferase); CR66_04355 (Nucleoside-triphosphate diphosphatase); CR66_04755 (Formate--tetrahydrofolate ligase); CR66_05890 (Orotidine 5'-phosphate decarboxylase); CR66_05935 (Phosphoribosylamine--glycine ligase); CR66_05995 (Uridylate kinase); CR66_06115 (Phosphoribosylaminoimidazole carboxylase); CR66_06640 (Carbamoyl phosphate synthase small subunit); CR66_07300 (Phosphoribosylformylglycinamidine synthase); CR66_07315 (Phosphoribosylaminoimidazolecarboxamide formyltransferase); CR66_07425 (Hypothetical protein); CR66_07435 (Ribose 5-phosphate isomerase); CR66_07450 (5,10-methylene-tetrahydrofolate cyclohydrolase); CR66_07530 (Aspartate carbamoyltransferase); CR66_07535 (Dihydroorotase); CR66_07710 (Orotate phosphoribosyltransferase); CR66_08085 (Phosphoribosylformylglycinamidine cyclo-ligase); CR66_08275 (Adenylosuccinate lyase); CR66_08635 (Guanylate kinase); CR66_08735 (Membrane protein)
Purine nucleoside monophosphate metabolic process, and One-carbon metabolism: CR66_00675 (Hypothetical protein); CR66_00835 (Phosphoribosylformylglycinamidine synthase); CR66_00840 (Phosphoribosylformylglycinamidine synthase); CR66_00845 (Phosphoribosylaminoimidazole-succinocarboxamide synthase); guaA (GMP synthase); CR66_02965 (Nuclease); CR66_03000 (Inosine-5-monophosphate dehydrogenase); glyA (Serine hydroxymethyltransferase); CR66_03760 (Nicotinate phosphoribosyltransferase); CR66_03880 (Phosphoribosylglycinamide formyltransferase); CR66_04355 (Nucleoside-triphosphate diphosphatase); CR66_04755 (Formate--tetrahydrofolate ligase); CR66_05935 (Phosphoribosylamine--glycine ligase); CR66_06115 (Phosphoribosylaminoimidazole carboxylase); CR66_07300 (Phosphoribosylformylglycinamidine synthase); CR66_07315 (Phosphoribosylaminoimidazolecarboxamide formyltransferase); CR66_07425 (Hypothetical protein); CR66_07435 (Ribose 5-phosphate isomerase); CR66_07450 (5,10-methylene-tetrahydrofolate cyclohydrolase); CR66_08085 (Phosphoribosylformylglycinamidine cyclo-ligase); CR66_08275 (Adenylosuccinate lyase); CR66_08635 (Guanylate kinase); CR66_08735 (Membrane protein)
IMP metabolic process, and One-carbon metabolism: CR66_00835 (Phosphoribosylformylglycinamidine synthase); CR66_00840 (Phosphoribosylformylglycinamidine synthase); CR66_00845 (Phosphoribosylaminoimidazole-succinocarboxamide synthase); glyA (Serine hydroxymethyltransferase); CR66_03880 (Phosphoribosylglycinamide formyltransferase); CR66_04755 (Formate--tetrahydrofolate ligase); CR66_05935 (Phosphoribosylamine--glycine ligase); CR66_06115 (Phosphoribosylaminoimidazole carboxylase); CR66_07300 (Phosphoribosylformylglycinamidine synthase); CR66_07315 (Phosphoribosylaminoimidazolecarboxamide formyltransferase); CR66_07435 (Ribose 5-phosphate isomerase); CR66_07450 (5,10-methylene-tetrahydrofolate cyclohydrolase); CR66_08085 (Phosphoribosylformylglycinamidine cyclo-ligase); CR66_08275 (Adenylosuccinate lyase)
IMP metabolic process: CR66_00835 (Phosphoribosylformylglycinamidine synthase); CR66_00840 (Phosphoribosylformylglycinamidine synthase); CR66_03880 (Phosphoribosylglycinamide formyltransferase); CR66_05935 (Phosphoribosylamine--glycine ligase); CR66_06115 (Phosphoribosylaminoimidazole carboxylase); CR66_07300 (Phosphoribosylformylglycinamidine synthase); CR66_07315 (Phosphoribosylaminoimidazolecarboxamide formyltransferase); CR66_08085 (Phosphoribosylformylglycinamidine cyclo-ligase)
GMP metabolic process: guaA (GMP synthase); CR66_03000 (Inosine-5-monophosphate dehydrogenase); CR66_03760 (Nicotinate phosphoribosyltransferase); CR66_07425 (Hypothetical protein); CR66_08635 (Guanylate kinase)
De novo UMP biosynthetic process: CR66_05890 (Orotidine 5'-phosphate decarboxylase); CR66_06640 (Carbamoyl phosphate synthase small subunit); CR66_07530 (Aspartate carbamoyltransferase); CR66_07535 (Dihydroorotase); CR66_07710 (Orotate phosphoribosyltransferase)
Mixed, incl. Selenium, and De novo AMP biosynthetic process: CR66_04330 (Membrane protein); CR66_04380 (Selenocysteine synthase); CR66_06600 (Hypothetical protein); CR66_06605 (Segregation protein A); hisZ (May allow the feedback regulation of ATP phosphoribosyltransferase act); CR66_06620 (Adenylosuccinate synthetase); CR66_06625 (Potassium ABC transporter ATPase)
tRNA-binding, and K homology RNA-binding domain: CR66_07885 (30S ribosomal protein S3); CR66_07890 (50S ribosomal protein L16); CR66_07905 (50S ribosomal protein L14); CR66_07915 (50S ribosomal protein L5); CR66_07925 (30S ribosomal protein S8)
Mixed, incl. Riboflavin metabolic process, and Folic acid-containing compound biosynthetic process: CR66_00705 (Hypothetical protein); CR66_00710 (DNA polymerase III subunit delta); CR66_00715 (Dihydropteroate synthase); CR66_00720 (NAD-dependent DNA ligase LigA); CR66_00725 (Hemolysin); CR66_00730 (FAD synthetase); CR66_00735 (tRNA methyltransferase); CR66_02010 (tRNA methyltransferase); CR66_02765 (GTP cyclohydrolase); CR66_03915 (GTP cyclohydrolase); CR66_04070 (Dihydroneopterin aldolase); CR66_04760 (Riboflavin biosynthesis protein RibD); CR66_04780 (2-amino-4-hydroxy-6- hydroxymethyldihydropteridine pyrophosphokinase); ribH (RibE); CR66_06830 (Folylpolyglutamate synthase); CR66_06840 (Penicillin-binding protein); CR66_09170 (Riboflavin synthase subunit alpha)
Folic acid-containing compound biosynthetic process, and Aldehyde-lyase activity: CR66_00715 (Dihydropteroate synthase); CR66_03915 (GTP cyclohydrolase); CR66_04070 (Dihydroneopterin aldolase); CR66_04780 (2-amino-4-hydroxy-6- hydroxymethyldihydropteridine pyrophosphokinase); CR66_06830 (Folylpolyglutamate synthase); CR66_06840 (Penicillin-binding protein)
